Complex: Predicted complex KIR2DL4-SPPL2A
Organism: Homo sapiens
Complex Portal accession: CPX-13546

Components:
1. SPPL2A (Signal peptide peptidase-like 2A, UniProt Q8TCT8)
2. KIR2DL4 (Killer cell immunoglobulin-like receptor 2DL4, UniProt Q99706)

hu.MAP: huMAP3_01968.1
Evidence: machine learning method evidence used in automatic assertion (ECO:0008004)